Pathway: Propanoate metabolism - Prevotella histicola
KEGG pathway phis00640
Organism: Prevotella histicola (Prokaryotes > Bacteria > Bacteroidota > Prevotella)
Derived from the reference map by orthology, which does not show that the pathway is active here.
Only part of this genome's gene assignments is listed here.
Class: Metabolism > Carbohydrate metabolism

## Reactions
Propanoyl-CoA <=> Propionyladenylate. Propionyladenylate + CoA <=> AMP + Propanoyl-CoA (R00926, EC 6.2.1.1). Catalysed by acetyl-CoA synthetase: J5A62_01190.
Propionyladenylate <=> Propanoate. ATP + Propanoate <=> Diphosphate + Propionyladenylate (R01354, EC 6.2.1.1). Catalysed by acetyl-CoA synthetase: J5A62_01190.
Propanoyl phosphate <=> Propanoyl-CoA. Propanoyl-CoA + Orthophosphate <=> Propanoyl phosphate + CoA (R00921, EC 2.3.1.8). Catalysed by phosphate acetyltransferase: pta (J5A62_01155).
2-Oxobutanoate <=> Propanoyl-CoA. 2-Oxobutanoate + CoA <=> Propanoyl-CoA + Formate (R06987, EC 2.3.1.54). Catalysed by formate C-acetyltransferase: pflB (J5A62_00455).
Enzyme N6-(dihydrolipoyl)lysine => Enzyme N6-(lipoyl)lysine. Enzyme N6-(dihydrolipoyl)lysine + NAD+ <=> Enzyme N6-(lipoyl)lysine + NADH + H+ (R07618, EC 1.8.1.4). Catalysed by dihydrolipoyl dehydrogenase: lpdA (J5A62_03750).
Propanoate <=> Propanoyl phosphate. ATP + Propanoate <=> ADP + Propanoyl phosphate (R01353, EC 2.7.2.1). Catalysed by acetate kinase: J5A62_01150.
Succinate <=> Succinyl-CoA. ATP + Succinate + CoA <=> ADP + Orthophosphate + Succinyl-CoA (R00405, EC 6.2.1.5). Catalysed by succinyl-CoA synthetase alpha subunit: sucD (J5A62_04925); succinyl-CoA synthetase beta subunit: sucC (J5A62_04920).
